Quorum sensing - Lysobacter antibioticus ATCC 29479
KEGG pathway laq02024
Organism: Lysobacter antibioticus ATCC 29479 (Prokaryotes > Bacteria > other Gammaproteobacteria > Lysobacter)
The steps and any description are KEGG's general ones. This genome's genes are matched to them by orthology.
Class: Cellular Processes > Cellular community - prokaryotes

Interactions and regulation (reference wiring, genes placed by orthology):
  Key: -> activation, -| inhibition, => induced expression, =| repressed expression, --- binding, -+- dissociation, ..> indirect effect, -/- lost interaction, ... state change.
  fadD is linked to rpfC via cis-11-Methyl-2-dodecenoic acid
  rpfC -> GLA29479_1834 [rpfG] (phosphorylation)
  rpfF is linked to rpfC via cis-11-Methyl-2-dodecenoic acid
  clp/GLA29479_2350 [crp] => pgi

Genes:
  hfq (GLA29479_841): RNA chaperone Hfq [K03666]
  trpE (GLA29479_2115): anthranilate synthase component I [K01657; EC 4.1.3.27]
  trpG (GLA29479_2107): anthranilate synthase component II [K01658; EC 4.1.3.27]
  GLA29479_4701: glycosyl transferase 2 family protein [K12990; EC 2.4.1.-]
  GLA29479_2498: glycosyl transferase 2 family protein [K12990; EC 2.4.1.-]
  phzB2 (GLA29479_2362): phenazine biosynthesis protein phzB 2 [K20260]
  phzC (GLA29479_2368): 3-deoxy-7-phosphoheptulonate synthase [K01626; EC 2.5.1.54]
  GLA29479_3376: 3-deoxy-7-phosphoheptulonate synthase [K01626; EC 2.5.1.54]
  phzD1 (GLA29479_2367): phenazine biosynthesis protein PhzD [K20261; EC 3.3.2.15]
  phzE (GLA29479_2366): glutamine amidotransferase class-I family protein [K13063; EC 2.6.1.86]
  phzF (GLA29479_2363): phenazine biosynthesis protein phzF [K06998; EC 5.3.3.17]
  phzG (GLA29479_2364): phenazine biosynthesis protein phzG [K20262; EC 1.10.3.16]
  GLA29479_3532: sigma-54 interaction domain protein [K07715]
  GLA29479_1463: response regulator [K07667]
  GLA29479_594: metallo-beta-lactamase superfamily protein [K13075; EC 3.1.1.81]
  rpfF (GLA29479_1836): rpfF protein [K13816]
  GLA29479_1350: thermolysin metallopeptidase, catalytic domain protein [K20273]
  npr (GLA29479_881): bacillolysin [K20273]
  GLA29479_321: thermolysin metallopeptidase, catalytic domain protein [K20273]
  GLA29479_2667: RHS Repeat family protein [K20276]
  GLA29479_139: outer membrane autotransporter barrel domain protein [K20276]
  GLA29479_5110: hypothetical protein [K20277]
  fadD (GLA29479_1837): long-chain-fatty-acid--CoA ligase [K01897; EC 6.2.1.3]
  rpfC (GLA29479_1835): sensory/regulatory protein rpfC [K10715; EC 2.7.13.3]
  GLA29479_1834: response regulator [K13815]
  clp (GLA29479_2101): CRP-like protein Clp [K10914]
  GLA29479_2350: cyclic nucleotide-binding domain protein [K10914]
  pgi (GLA29479_985): glucose-6-phosphate isomerase [K09823]
  GLA29479_2850: methyltransferase domain protein [K20331; EC 2.1.1.349]
  ribD (GLA29479_4285): riboflavin biosynthesis protein RibD [K11752; EC 3.5.4.26, 1.1.1.193]
  oprM (GLA29479_2487): outer membrane protein oprM [K18139]
  GLA29479_304: efflux transporter, outer membrane factor (OMF) lipo, NodT family protein [K18139]
  GLA29479_5021: bacterial extracellular solute-binding s, 5 Middle family protein [K15580]
  GLA29479_5023: binding--dependent transport system inner membrane component family protein [K15581]
  oppC (GLA29479_4086): oligopeptide transport system permease protein oppC [K15582]
  GLA29479_4085: ABC transporter family protein [K10823]
  GLA29479_1377: 60Kd inner membrane family protein [K03217]
  aprV2 (GLA29479_1523): acidic extracellular subtilisin-like protease [K14645; EC 3.4.21.-]
  GLA29479_3015: extracellular basic protease [K14645; EC 3.4.21.-]
  aprV2 (GLA29479_2358): acidic extracellular subtilisin-like protease [K14645; EC 3.4.21.-]
  GLA29479_2359: extracellular basic protease [K14645; EC 3.4.21.-]
  GLA29479_2607: extracellular basic protease [K14645; EC 3.4.21.-]
  GLA29479_5054: subtilase family protein [K14645; EC 3.4.21.-]
  GLA29479_3575: extracellular basic protease [K14645; EC 3.4.21.-]
  bprV (GLA29479_3577): extracellular basic protease [K14645; EC 3.4.21.-]
  GLA29479_4409: protease 1 [K14645; EC 3.4.21.-]
  GLA29479_2446: alkaline phosphatase domain protein [K14645; EC 3.4.21.-]
  GLA29479_1611: subtilase family protein [K14645; EC 3.4.21.-]
  GLA29479_32: peptidase, S8 (Subtilisin) family [K14645; EC 3.4.21.-]
  lieA (GLA29479_64): leupeptin-inactivating enzyme 1 [K14645; EC 3.4.21.-]
  secE (GLA29479_3417): preprotein translocase, SecE subunit [K03073]
  secG (GLA29479_202): preprotein translocase, SecG subunit [K03075]
  secY (GLA29479_3383): preprotein translocase subunit SecY [K03076]
  yajC (GLA29479_3222): preprotein translocase, YajC subunit [K03210]
  secA (GLA29479_2022): preprotein translocase, SecA subunit [K03070; EC 7.4.2.8]
  ftsY (GLA29479_4220): signal recognition particle-docking protein FtsY [K03110]
  secB (GLA29479_4996): protein-export chaperone SecB [K03071]
  ffh (GLA29479_1490): signal recognition particle protein [K03106; EC 3.6.5.4]
  GLA29479_796: phospholipase C, phosphocholine-specific [K01114; EC 3.1.4.3]
  GLA29479_3667: phospholipase C, phosphocholine-specific [K01114; EC 3.1.4.3]
